# Glycolysis / Gluconeogenesis - Stutzerimonas degradans
KEGG pathway sdeg00010
Organism: Stutzerimonas degradans (Prokaryotes > Bacteria > other Gammaproteobacteria > Stutzerimonas)
Derived from the reference map by orthology, which does not show that the pathway is active here.
Class: Metabolism > Carbohydrate metabolism

Glycolysis is the process of converting glucose into pyruvate and generating small amounts of ATP (energy) and NADH (reducing power). It is a central pathway that produces important precursor metabolites: six-carbon compounds of glucose-6P and fructose-6P and three-carbon compounds of glycerone-P, glyceraldehyde-3P, glycerate-3P, phosphoenolpyruvate, and pyruvate. Acetyl-CoA, another important precursor metabolite, is produced by oxidative decarboxylation of pyruvate. When the enzyme genes of this pathway are examined in completely sequenced genomes, the reaction steps of three-carbon compounds from glycerone-P to pyruvate form a conserved core module, which is found in almost all organisms and which sometimes contains operon structures in bacterial genomes. Gluconeogenesis is a synthesis pathway of glucose from noncarbohydrate precursors. It is essentially a reversal of glycolysis with minor variations of alternative paths.

[Glycolysis (Embden-Meyerhof pathway), glucose => pyruvate (module M00001, complete in this genome)]
Step 1: alpha-D-Glucose => alpha-D-Glucose 6-phosphate. ATP + alpha-D-Glucose <=> ADP + alpha-D-Glucose 6-phosphate (R01786, EC 2.7.1.2). Catalysed by glucokinase: GOM96_07295, GOM96_04160.
Step 2: alpha-D-Glucose 6-phosphate <=> D-Fructose 6-phosphate (R13199, EC 5.3.1.9). Catalysed by glucose-6-phosphate isomerase: GOM96_06985.
Step 3: D-Fructose 6-phosphate => D-Fructose 1,6-bisphosphate. ATP + D-Fructose 6-phosphate <=> ADP + D-Fructose 1,6-bisphosphate (R00756, EC 2.7.1.11). Catalysed by 6-phosphofructokinase 2: GOM96_03270.
Step 4: D-Fructose 1,6-bisphosphate <=> Glycerone phosphate + D-Glyceraldehyde 3-phosphate (R01068, EC 4.1.2.13). Catalysed by fructose-bisphosphate aldolase, class II: fba (GOM96_12125).
Step 5: Glycerone phosphate <=> D-Glyceraldehyde 3-phosphate. D-Glyceraldehyde 3-phosphate <=> Glycerone phosphate (R01015, EC 5.3.1.1). Catalysed by triosephosphate isomerase (TIM): GOM96_07060.
Step 6: D-Glyceraldehyde 3-phosphate <=> 3-Phospho-D-glyceroyl phosphate. D-Glyceraldehyde 3-phosphate + Orthophosphate + NAD+ <=> 3-Phospho-D-glyceroyl phosphate + NADH + H+ (R01061, EC 1.2.1.12). Catalysed by glyceraldehyde 3-phosphate dehydrogenase (phosphorylating): gap (GOM96_12410), GOM96_05255.
Step 7: 3-Phospho-D-glyceroyl phosphate <=> 3-Phospho-D-glycerate. ATP + 3-Phospho-D-glycerate <=> ADP + 3-Phospho-D-glyceroyl phosphate (R01512, EC 2.7.2.3). Catalysed by phosphoglycerate kinase: pgk (GOM96_12110).
Step 8: 3-Phospho-D-glycerate <=> 2-Phospho-D-glycerate. 2-Phospho-D-glycerate <=> 3-Phospho-D-glycerate (R01518, EC 5.4.2.12). Catalysed by 2,3-bisphosphoglycerate-independent phosphoglycerate mutase: GOM96_09510.
Step 9: 2-Phospho-D-glycerate <=> Phosphoenolpyruvate. 2-Phospho-D-glycerate <=> Phosphoenolpyruvate + H2O (R00658, EC 4.2.1.11). Catalysed by enolase 1/2/3: GOM96_17770.
Step 10: Phosphoenolpyruvate => Pyruvate. ATP + Pyruvate <=> ADP + Phosphoenolpyruvate (R00200, EC 2.7.1.40). Catalysed by pyruvate kinase: pyk (GOM96_15090), pyk (GOM96_06245).

[Gluconeogenesis, oxaloacetate => fructose-6P (module M00003, complete in this genome)]
Step 1: Oxaloacetate => Phosphoenolpyruvate. ATP + Oxaloacetate <=> ADP + Phosphoenolpyruvate + CO2 (R00341, EC 4.1.1.49). Catalysed by phosphoenolpyruvate carboxykinase (ATP): GOM96_09125.
Step 2: Phosphoenolpyruvate <=> 2-Phospho-D-glycerate. Reaction R00658 (GOM96_17770), as in step 9 of module M00001.
Step 3: 2-Phospho-D-glycerate <=> 3-Phospho-D-glycerate. Reaction R01518 (GOM96_09510), as in step 8 of module M00001.
Step 4: 3-Phospho-D-glycerate <=> 3-Phospho-D-glyceroyl phosphate. Reaction R01512 (pgk), as in step 7 of module M00001.
Step 5: 3-Phospho-D-glyceroyl phosphate <=> D-Glyceraldehyde 3-phosphate. Reaction R01061 (gap, GOM96_05255), as in step 6 of module M00001.
Step 6: D-Glyceraldehyde 3-phosphate <=> Glycerone phosphate. Reaction R01015 (GOM96_07060), as in step 5 of module M00001.
Step 7: Glycerone phosphate + D-Glyceraldehyde 3-phosphate <=> D-Fructose 1,6-bisphosphate. Reaction R01068 (fba), as in step 4 of module M00001.
Step 8: D-Fructose 1,6-bisphosphate => D-Fructose 6-phosphate. D-Fructose 1,6-bisphosphate + H2O <=> D-Fructose 6-phosphate + Orthophosphate (R00762, EC 3.1.3.11). Catalysed by fructose-1,6-bisphosphatase I: GOM96_09040.

[Pyruvate oxidation, pyruvate => acetyl-CoA (module M00307, complete in this genome)]
Step 1: Pyruvate + Thiamin diphosphate => 2-(alpha-Hydroxyethyl)thiamine diphosphate. Pyruvate + Thiamin diphosphate <=> 2-(alpha-Hydroxyethyl)thiamine diphosphate + CO2 (R00014, EC 1.2.4.1). Catalysed by pyruvate dehydrogenase E1 component: aceE (GOM96_08635).
Step 2: 2-(alpha-Hydroxyethyl)thiamine diphosphate + Enzyme N6-(lipoyl)lysine <=> [Dihydrolipoyllysine-residue acetyltransferase] S-acetyldihydrolipoyllysine + Thiamin diphosphate (R03270, EC 1.2.4.1). Catalysed by pyruvate dehydrogenase E1 component: aceE.
Step 3: [Dihydrolipoyllysine-residue acetyltransferase] S-acetyldihydrolipoyllysine <=> Acetyl-CoA + Enzyme N6-(dihydrolipoyl)lysine. Acetyl-CoA + Enzyme N6-(dihydrolipoyl)lysine <=> CoA + [Dihydrolipoyllysine-residue acetyltransferase] S-acetyldihydrolipoyllysine (R02569, EC 2.3.1.12). Catalysed by pyruvate dehydrogenase E2 component (dihydrolipoyllysine-residue acetyltransferase): aceF (GOM96_08640).
* Alternative to steps 1-3: Pyruvate => Acetyl-CoA. Pyruvate + CoA + NAD+ <=> Acetyl-CoA + CO2 + NADH + H+ (R00209, EC 1.2.1.104). Catalysed by pyruvate dehydrogenase E1 component: aceE; dihydrolipoyl dehydrogenase: lpdA (GOM96_00540); pyruvate dehydrogenase E2 component (dihydrolipoyllysine-residue acetyltransferase): aceF.
Step 4: Enzyme N6-(dihydrolipoyl)lysine <=> Enzyme N6-(lipoyl)lysine. Enzyme N6-(dihydrolipoyl)lysine + NAD+ <=> Enzyme N6-(lipoyl)lysine + NADH + H+ (R07618, EC 1.8.1.4). Catalysed by dihydrolipoyl dehydrogenase: lpdA.

[Further reactions]
* beta-D-Glucose => beta-D-Glucose 6-phosphate. ATP + beta-D-Glucose <=> ADP + beta-D-Glucose 6-phosphate (R01600, EC 2.7.1.2). Catalysed by glucokinase: GOM96_07295, GOM96_04160.
* alpha-D-Glucose 6-phosphate <=> beta-D-Glucose 6-phosphate (R02739, EC 5.1.3.15, 5.3.1.9). Catalysed by glucose-6-phosphate 1-epimerase: GOM96_11205; glucose-6-phosphate isomerase: GOM96_06985.
* alpha-D-Glucose 6-phosphate <=> beta-D-Fructose 6-phosphate (R02740, EC 5.3.1.9). Catalysed by glucose-6-phosphate isomerase: GOM96_06985.
* D-Glyceraldehyde 3-phosphate => 3-Phospho-D-glycerate. D-Glyceraldehyde 3-phosphate + NADP+ + H2O <=> 3-Phospho-D-glycerate + NADPH + H+ (R01058, EC 1.2.1.9). Catalysed by glyceraldehyde-3-phosphate dehydrogenase (NADP+): GOM96_07270.
* Pyruvate <=> Phosphoenolpyruvate. ATP + Pyruvate + H2O <=> AMP + Phosphoenolpyruvate + Orthophosphate (R00199, EC 2.7.9.2). Catalysed by pyruvate, water dikinase: ppsA (GOM96_03485).
* Acetate => Acetyl-CoA. ATP + Acetate + CoA <=> AMP + Diphosphate + Acetyl-CoA (R00235, EC 6.2.1.1). Catalysed by acetyl-CoA synthetase: acs (GOM96_03820).
* Acetaldehyde <=> Acetate. Acetaldehyde + NADP+ + H2O <=> Acetate + NADPH + H+ (R00711, EC 1.2.1.-). Catalysed by aldehyde dehydrogenase: GOM96_17475, GOM96_07810, GOM96_01965.
* Ethanol <=> Acetaldehyde. Ethanol + NADP+ <=> Acetaldehyde + NADPH + H+ (R00746, EC 1.1.1.2). Catalysed by alcohol dehydrogenase (NADP+): GOM96_16550.
* Ethanol <=> Acetaldehyde. Ethanol + NAD+ <=> Acetaldehyde + NADH + H+ (R00754, EC 1.1.1.1). Catalysed by S-(hydroxymethyl)glutathione dehydrogenase / alcohol dehydrogenase: GOM96_17790; alcohol dehydrogenase, propanol-preferring: GOM96_10150, adhP (GOM96_13495).
* D-Glucose 1-phosphate <=> alpha-D-Glucose 6-phosphate (R00959, EC 5.4.2.2). Catalysed by phosphoglucomutase: GOM96_10335; phosphomannomutase / phosphoglucomutase: GOM96_12330.
* Ethanol <=> Acetaldehyde. Ethanol + 2 Ferricytochrome c <=> 2 Ferrocytochrome c + Acetaldehyde + 2 H+ (R05198, EC 1.1.2.8). Catalysed by alcohol dehydrogenase (cytochrome c): GOM96_01105, GOM96_02595.

[Compounds on the reference map, across all species]
Pyruvate; Acetyl-CoA; D-Glucose; Acetate; Oxaloacetate; Thiamin diphosphate; Phosphoenolpyruvate; Acetaldehyde; D-Fructose 6-phosphate; D-Glucose 1-phosphate; Glycerone phosphate; D-Glyceraldehyde 3-phosphate; (S)-Lactate; 3-Phospho-D-glycerate; beta-D-Glucose; 3-Phospho-D-glyceroyl phosphate; alpha-D-Glucose; D-Fructose 1,6-bisphosphate; Ethanol; 2-Phospho-D-glycerate; alpha-D-Glucose 6-phosphate; 2,3-Bisphospho-D-glycerate; beta-D-Glucose 6-phosphate; Salicin; 2-(alpha-Hydroxyethyl)thiamine diphosphate; Arbutin; Arbutin 6-phosphate; Salicin 6-phosphate; Enzyme N6-(lipoyl)lysine; Enzyme N6-(dihydrolipoyl)lysine; [Dihydrolipoyllysine-residue acetyltransferase] S-acetyldihydrolipoyllysine

[Modules complete in this genome]
* Glycolysis, core module involving three-carbon compounds (M00002)
* Gluconeogenesis, oxaloacetate => fructose-6P (M00003)
* Glycolysis (Embden-Meyerhof pathway), glucose => pyruvate (M00001)
* Pyruvate oxidation, pyruvate => acetyl-CoA (M00307)

[Related pathways]
* Citrate cycle (TCA cycle); Pentose phosphate pathway; Starch and sucrose metabolism; Pyruvate metabolism; Propanoate metabolism
